Organism: Capsicum annuum
Source: MapMan bin assignment (PLAZA 5.0)

Component RFC1 (2):
CAN.G1271.15, CAN.G160.14

Component RFC2 (1):
CAN.G981.14

Component RFC3 (1):
CAN.G959.51

Component RFC4 (1):
CAN.G208.18

Component RFC5 (1):
CAN.G643.3

MapMan bin: Cell cycle organisation > DNA replication > elongation > DNA-tracking platform > PCNA sliding clamp loader complex
Identifier: 13.2.3.4.2
Parent bin: Cell cycle organisation > DNA replication > elongation > DNA-tracking platform
Child terms with annotated genes: Cell cycle organisation > DNA replication > elongation > DNA-tracking platform > PCNA sliding clamp loader complex > component RFC1 (2); Cell cycle organisation > DNA replication > elongation > DNA-tracking platform > PCNA sliding clamp loader complex > component RFC2 (1); Cell cycle organisation > DNA replication > elongation > DNA-tracking platform > PCNA sliding clamp loader complex > component RFC3 (1); Cell cycle organisation > DNA replication > elongation > DNA-tracking platform > PCNA sliding clamp loader complex > component RFC4 (1); Cell cycle organisation > DNA replication > elongation > DNA-tracking platform > PCNA sliding clamp loader complex > component RFC5 (1)
